Dimethylallyl diphosphate biosynthesis in Yoonia ponticola

Class: Isoprenoid biosynthesis. Proteins placed by automatic annotation (unreviewed entries).

Sub-pathway: dimethylallyl diphosphate from (2E)-4-hydroxy-3-methylbutenyl diphosphate
Step 1 of 1: 4-hydroxy-3-methylbut-2-enyl diphosphate reductase (EC 1.17.7.4). Genes: ispH (FHS72_000272, A0A7W9EWJ5)
  dimethylallyl diphosphate + 2 oxidized [2Fe-2S]-[ferredoxin] + H2O = (2E)-4-hydroxy-3-methylbut-2-enyl diphosphate + 2 reduced [2Fe-2S]-[ferredoxin] + 2 H(+) [RHEA:24825]
  isopentenyl diphosphate + 2 oxidized [2Fe-2S]-[ferredoxin] + H2O = (2E)-4-hydroxy-3-methylbut-2-enyl diphosphate + 2 reduced [2Fe-2S]-[ferredoxin] + 2 H(+) [RHEA:24488]

Sub-pathway: dimethylallyl diphosphate from isopentenyl diphosphate
Step 1 of 1: isopentenyl-diphosphate Delta-isomerase (EC 5.3.3.2). Genes: idi (FHS72_000726, A0A7W9EX01)
  isopentenyl diphosphate = dimethylallyl diphosphate [RHEA:23284]
